A KEGG organism pathway
Organism: Ferruginibacter lapsinanis (Prokaryotes > Bacteria > Bacteroidota > Ferruginibacter)
Derived from the reference map by orthology, which does not show that the pathway is active here.
Only part of this genome's gene assignments is listed here.

[Genes]
ligA (LK994_03975): NAD-dependent DNA ligase LigA [K01972; EC 6.5.1.2]
polA (LK994_05410): DNA polymerase I [K02335; EC 2.7.7.7]
LK994_03860: ATP-dependent helicase [K03657; EC 5.6.2.4]
LK994_04940: UvrD-helicase domain-containing protein [K03657; EC 5.6.2.4]
uvrA (LK994_01745): excinuclease ABC subunit A [K03701]
uvrA (LK994_02140): excinuclease ABC subunit A [K03701]
uvrB (LK994_05425): excinuclease ABC subunit B [K03702]
uvrC (LK994_06690): excinuclease ABC subunit C [K03703]
mfd (LK994_06555): transcription-repair coupling factor [K03723; EC 5.6.2.4]

The pathway described above: Nucleotide excision repair - Ferruginibacter lapsinanis
KEGG pathway flp03420
Class: Genetic Information Processing > Replication and repair
